A KEGG organism pathway
Organism: Megasphaera hexanoica (Prokaryotes > Bacteria > other Bacillota > Megasphaera)
The steps and any description are KEGG's general ones. This genome's genes are matched to them by orthology.

Reactions:
- 2-Oxo-3-hydroxy-4-phosphobutanoate <=> O-Phospho-4-hydroxy-L-threonine. O-Phospho-4-hydroxy-L-threonine + 2-Oxoglutarate <=> 2-Oxo-3-hydroxy-4-phosphobutanoate + L-Glutamate (R05085, EC 2.6.1.52). Catalysed by phosphoserine aminotransferase: ACT01_01580.
- O-Phospho-4-hydroxy-L-threonine => 2-Amino-3-oxo-4-phosphonooxybutyrate. O-Phospho-4-hydroxy-L-threonine + NAD+ <=> 2-Amino-3-oxo-4-phosphonooxybutyrate + NADH + H+ (R05681, EC 1.1.1.262). Catalysed by 4-hydroxythreonine-4-phosphate dehydrogenase: ACT01_03125.
- 2-Amino-3-oxo-4-phosphonooxybutyrate => 3-Amino-2-oxopropyl phosphate. 2-Amino-3-oxo-4-phosphonooxybutyrate <=> 3-Amino-2-oxopropyl phosphate + CO2 (R07406, EC 1.1.1.262). Catalysed by 4-hydroxythreonine-4-phosphate dehydrogenase: ACT01_03125.
- O-Phospho-4-hydroxy-L-threonine => 4-Hydroxy-L-threonine. O-Phospho-4-hydroxy-L-threonine + H2O <=> 4-Hydroxy-L-threonine + Orthophosphate (R05086, EC 4.2.3.1). Catalysed by threonine synthase: ACT01_09505.
- Pyridoxal => Pyridoxal phosphate. ATP + Pyridoxal <=> ADP + Pyridoxal phosphate (R00174, EC 2.7.1.35). Catalysed by pyridoxine kinase: ACT01_03850, ACT01_09940, ACT01_12865.
- Pyridoxine => Pyridoxine phosphate. ATP + Pyridoxine <=> ADP + Pyridoxine phosphate (R01909, EC 2.7.1.35). Catalysed by pyridoxine kinase: ACT01_03850, ACT01_09940, ACT01_12865.
- Pyridoxamine => Pyridoxamine phosphate. ATP + Pyridoxamine <=> ADP + Pyridoxamine phosphate (R02493, EC 2.7.1.35). Catalysed by pyridoxine kinase: ACT01_03850, ACT01_09940, ACT01_12865.

The pathway described above: Vitamin B6 metabolism - Megasphaera hexanoica
KEGG pathway mhw00750
Class: Metabolism > Metabolism of cofactors and vitamins
